MapMan bin: Protein biosynthesis > organelle machinery > plastidial ribosome biogenesis > small ribosomal subunit proteome > component uS15c
Species: Zea mays
Database: MapMan bin assignment (MapMan store resource 537)
Identifier: 17.6.2.3.15
Parent bin: Protein biosynthesis > organelle machinery > plastidial ribosome biogenesis > small ribosomal subunit proteome

Genes assigned to this bin (2):
- grmzm5g844074
- p17703
